myo-inositol biosynthesis

Organism: Zea mays CML322
Source: MaizeGDB_E2P2_CML322 E2P2 pathway table (computationally predicted pathway/genome database)

Identifier: PWY-2301
Pathway class: Cyclitol Biosynthesis
Evidence in the reference record: computational

Summary (from the reference record of this pathway):
Inositol is the generic name for 1,2,3,4,5,6-cyclohexanehexol. Epimerization of the six hydroxyl groups results in nine stereoisomers. myo-Inositol is the physiologically most common tereoisomer and is abundantly (but not universally) distributed throughout much of the biological system. myo-Inositol is an essential polyol in eukaryotes, where its phospholipid derivative phosphatidylinositol (PI) is an important constituent of phospholipid membranes. PI is also cleaved by phospholipase C to generate inositol phosphate (IP) and diacyglycerol, both of which are central cell signalling molecules. In prokaryotes inositol is not as widely spread as in eukaryotes. While it is commonly found in archaebacteria, where its derivatives serve an important role in osmotic protection at high temperatures [PMID 12220406], it is absent (or present in very low amounts) from most eubacteria, with the exception of the Actinomycetales group, which includes the streptomycetes, corynebacteria and mycobacteria. In these organisms a phosphorylated inositol is an intermediate in the synthesis of a major thiol called mycothiol [PMID 11544359]. Mycothiol is important in maintaining the redox balance in the cell, in protection from oxidative stress, and in cysteine storage. In addition, the corynebacteria and mycobacteria produce several cell wall lipoglycans from PI. In these compounds the lipid moieties which are attached to the PI act as anchors in the cell envelope. PI-containing molecules have been shown to be essential for growth of the fast-growing species Mycobacterium smegmatis, as mutants lacking PI synthase are not viable [PMID 10889206]. In most other eubacteria inositol compounds (small soluble molecules or lipids) are undetected or represent very minor components. Earlier work found that various strains of Escherichia coli, Salmonella enterica enterica serovar Typhimurium and Pseudomonas sp. did not contain any PI [PMID 4552305, 844323]. Later work discovered readily measurable amounts of PI and PI synthase in Pseudomonas syringae, Pantoea agglomerans, and Ice+ strains of Escherichia coli (these are strains that promote ice-nucleation) [PMID 1848220]. However, phosphatidylinositol in these Escherichia coli strains represents less than 0.01% of total phospholipid in the cells [PMID 1848220]. In all myo-inositol-producing organisms studied to date myo-inositol is produced via dephosphorylation of L-myo-inositol 1-phosphate, which is generated from glucose 6-phosphate in a rate-limiting step by L-myo-inositol 1-phosphate synthase (MIPS).

Reactions in order:
1. D-glucopyranose 6-phosphate => 1D-myo-inositol 3-monophosphate (EC 5.5.1.4; MYO-INOSITOL-1-PHOSPHATE-SYNTHASE-RXN)
   enzyme: inositol-3-phosphate synthase, encoded by Zm00025ab008990, Zm00025ab028880, Zm00025ab040480, Zm00025ab040490, Zm00025ab073830, Zm00025ab079550, Zm00025ab232550, Zm00025ab287860, Zm00025ab348850, Zm00025ab348860, Zm00025ab416680, Zm00025ab433000
2. 1D-myo-inositol 3-monophosphate + H2O => myo-inositol + phosphate (EC 3.1.3.25; MYO-INOSITOL-1OR-4-MONOPHOSPHATASE-RXN)
   enzyme: inositol-phosphate phosphatase, encoded by Zm00025ab051290, Zm00025ab215420, Zm00025ab345840

Genes (15): Zm00025ab008990, Zm00025ab028880, Zm00025ab040480, Zm00025ab040490, Zm00025ab073830, Zm00025ab079550, Zm00025ab232550, Zm00025ab287860, Zm00025ab348850, Zm00025ab348860, Zm00025ab416680, Zm00025ab433000, Zm00025ab051290, Zm00025ab215420, Zm00025ab345840
